Organism: Homo sapiens
Evidence: text mining, prediction, high-throughput screens or automatic expansion of pathway diagrams; not curated as such by hand

Text-mined or predicted regulation:
1. Transcription factors without a cited paper, each regulates transcription of [this gene product]: ARID2, CUX1, KDM5B, MBD2, MYNN, NFE2L2, PAX6, PRDM14, SOX13, TFDP1, ZKSCAN1, ZNF384, ZNF592, ZNF639 [ReMap, DoRothEA confidence D]; BACH1, CTCF, E2F4, EGR1, ETS1, FOXA1, FOXP1, MITF, TFAP2C, VDR [PAZAR, DoRothEA confidence D]; CEBPA [ARACNe-GTEx, PAZAR, DoRothEA confidence D]; ESR1, TCF4 [ENCODE-proximal]; HNF4A [HOCOMOCO, PAZAR, DoRothEA confidence C]; SNAI2 [HOCOMOCO, ReMap, DoRothEA confidence C]; ZEB1 [ARACNe-GTEx, HOCOMOCO, ReMap, DoRothEA confidence B]; ZNF263 [PAZAR, ReMap, DoRothEA confidence B]

Target: SLC25A10
Identifier: Q9UBX3
Protein name: Mitochondrial dicarboxylate carrier